Organism: Physcomitrium patens
Source: MapMan bin assignment (PLAZA 5.0)

Genes assigned to this bin (3):
- LOC112277386 (polycomb group protein EMBRYONIC FLOWER 2)
- LOC112282854 (polycomb group protein EMBRYONIC FLOWER 2)
- LOC112283800 (polycomb group protein EMBRYONIC FLOWER 2)

MapMan bin: Chromatin organisation > post-translational histone modification > histone lysine methylation > class-I histone methyltransferase activities > PRC2 histone methylation complex > VRN/FIS/EMF core subcomplexes > component EMF2/VRN2/FIS2
Identifier: 12.3.3.2.1.1.3
Parent bin: Chromatin organisation > post-translational histone modification > histone lysine methylation > class-I histone methyltransferase activities > PRC2 histone methylation complex > VRN/FIS/EMF core subcomplexes
